Organism: Kocuria varians. Proteins placed by automatic annotation (unreviewed entries).

Other members. Genes: CIB50_0001407 (A0A7D7KZL5)

Pathway: methylamine degradation (one-carbon metabolism) in Kocuria varians.
